Organism: Homo sapiens

Predicted complexes listed under this subunit:
MCAM, [this subunit] [hu.MAP3]
L1CAM, [this subunit] [hu.MAP3]
L1CAM, MCAM, [this subunit] [hu.MAP3]

Subunit: CNTN1